A KEGG organism pathway
Organism: Salmo trutta (river trout) (Eukaryotes > Animals > Fishes > other Teleostei)
The steps and any description are KEGG's general ones. This genome's genes are matched to them by orthology.

[Interactions and regulation (reference wiring, genes placed by orthology)]
admp group (admp, bmp4, bmp6, 115162980 [BMP2], 115163233 [BMP2], 115173509 [BMP2], 115174481 [BMP2], 115205939 [BMP2], 115162164 [BMP4], 115149905 [BMP6]) activates bmpr1bb group (bmpr1bb, bmpr1ba, acvr1, acvr1l, 115153130 [BMPR1A], 115193873 [BMPR1A], 115149215 [BMPR1B], 115160701 [ACVR1], 115179357 [ACVR1]).
bmpr1bb group activates smad1 group (smad1, smad9, 115191790 [SMAD1], 115202239 [SMAD1], 115167106 [SMAD5], 115205737 [SMAD5]) by phosphorylation.
bmpr1bb group binds bmpr2b group (bmpr2b, 115161448 [BMPR2], 115184541 [BMPR2], 115155533 [ACVR2A], 115160846 [ACVR2A], 115179829 [ACVR2A], 115195962 [ACVR2A]) and the complex of 115176778 [HJV]/115180224 [HJV] + 115166817 [NEO1]/115203507 [NEO1].
115151072 [INHBB] group (115151072 [INHBB], 115155625 [INHBB], 115160962 [INHBB], 115179607 [INHBB], 115196012 [INHBB], 115207339 [INHBB]) activates bmpr1bb group.
The complex of smad4a group (smad4a, smad4b, smad10a, smad10b, 115149222 [SMAD4], 115175837 [SMAD4], 115180008 [SMAD4], 115199711 [SMAD4]) + smad1 group induces expression of 115177216 [HAMP].
The complex of Fe3+ + tfa/115169858 [TF] activates tfr1b/115170147 [TFRC]/115195465 [TFRC].
tfr1b/115170147 [TFRC]/115195465 [TFRC] activates tfr2.
tfr2 binds 115176778 [HJV]/115180224 [HJV].
Fe3+ binds tfa/115169858 [TF].
115166817 [NEO1]/115203507 [NEO1] binds 115176778 [HJV]/115180224 [HJV].
rgmb group (rgmb, 115151984 [RGMA], 115158236 [RGMA], 115192640 [RGMA], 115196766 [RGMA], 115200248 [RGMB]) binds bmpr1bb group.
smad1 group activates smad4a group.
grem1a group (grem1a, grem1b, grem2b, 115153272 [GREM], 115162371 [GREM], 115175123 [GREM], 115193686 [GREM]) inhibits bmp4 group (admp, bmp4, bmp5, bmp6, gdf5, gdf6b, amh, 115162980 [BMP2], 115163233 [BMP2], 115173509 [BMP2], 115174481 [BMP2], 115205939 [BMP2], 115162164 [BMP4], 115153430 [BMP5], 115149905 [BMP6], 115150812 [BMP7], 115166148 [BMP7], 115168387 [BMP7], 115207619 [BMP7], 115173475 [BMP8], 115176172 [BMP8], 115208439 [GDF5], 115175969 [GDF6], 115177367 [GDF6], 115162717 [GDF7], 115172450 [GDF7]).
bmp4 group activates bmpr2b/115161448 [BMPR2]/115184541 [BMPR2].
nbl1/115150629 [NBL1] inhibits bmp4 group.
115163617 [CHRD]/115206509 [CHRD] inhibits bmp4 group.
115162980 [BMP2] group (admp, bmp4, 115162980 [BMP2], 115163233 [BMP2], 115173509 [BMP2], 115174481 [BMP2], 115205939 [BMP2], 115162164 [BMP4]) activates bmpr1bb group.
nog3 group (nog3, nog2, 115170737 [NOG], 115171429 [NOG], 115200864 [NOG], 115200970 [NOG], 115202581 [NOG]) inhibits bmp4 group.
bambia/115195897 [BAMBI] inhibits bmpr1bb group.
The complex of smad4a group + smad1 group induces expression of id2a group (id2a, id2b, 115150821 [ID1], 115165962 [ID1], 115168624 [ID1], 115207607 [ID1], 115172833 [ID2], 115174985 [ID2], 115189001 [ID4], 115189002 [ID4]).
115165075 [ERK] group (115165075 [ERK], 115170800 [ERK], 115192138 [ERK], 115200671 [ERK]) inhibits smad1 group and smad3b group (smad3b, 115164783 [SMAD2], 115199870 [SMAD2], 115166794 [SMAD3]).
smad3b group activates smad4a group.
115156330 [THBS1] group (115156330 [THBS1], 115162365 [THBS1], 115172646 [THBS1], 115175127 [THBS1]) inhibits ltbp1/115193820 [LTBP1].
ltbp1/115193820 [LTBP1] inhibits tgfb1a group (tgfb1a, tgfb5, 115154758 [TGFB1], 115204365 [TGFB1], 115175550 [TGFB2], 115177416 [TGFB2], 115205573 [TGFB2], 115151907 [TGFB3], 115162330 [TGFB3], 115172613 [TGFB3], 115175155 [TGFB3]).
tgfb1a group activates 115155646 [TGFBR2] group (115155646 [TGFBR2], 115160989 [TGFBR2], 115173307 [TGFBR2], 115176037 [TGFBR2]).
115155646 [TGFBR2] group activates rhoab group (rhoab, 115150254 [RHOA], 115150994 [RHOA], 115165260 [RHOA], 115165905 [RHOA], 115168240 [RHOA], 115168296 [RHOA], 115208179 [RHOA]) and ppp2r1bb group (ppp2r1bb, ppp2cb, 115205876 [PPP2R1], 115148561 [PPP2C], 115154024 [PPP2C], 115167379 [PPP2C], 115167649 [PPP2C], 115203777 [PPP2C], 115205700 [PPP2C]).
ppp2r1bb group activates rps6kb1a group (rps6kb1a, 115154330 [RPS6KB], 115163489 [RPS6KB], 115191963 [RPS6KB], 115202102 [RPS6KB], 115206403 [RPS6KB]) by dephosphorylation.
rhoab group activates 115157216 [ROCK1]/115169563 [ROCK1].
115179983 [DCN]/115199091 [DCN] inhibits tgfb1a group.
115181896 [IFNG]/115184184 [IFNG] indirectly activates smad7 group (smad7, 115166793 [SMAD6], 115182703 [SMAD6], 115203655 [SMAD6]).
smad7 group inhibits smad3b group and smad1 group.
smad7 group binds 115171382 [SMURF] group (115171382 [SMURF], 115178351 [SMURF], 115183943 [SMURF], 115188858 [SMURF], 115188928 [SMURF], 115201867 [SMURF], 115208608 [SMURF]).
115171382 [SMURF] group inhibits the complex of 115155646 [TGFBR2] group + 115149427 [TGFBR1] group (115149427 [TGFBR1], 115157085 [TGFBR1], 115169694 [TGFBR1], 115195639 [TGFBR1]).
tnfa/115175311 [TNF] indirectly activates smad7 group.
bambia/115195897 [BAMBI] inhibits 115149427 [TGFBR1] group.
115149427 [TGFBR1] group activates smad3b group by phosphorylation.
zfyve9b group (zfyve9b, zfyve9, 115157629 [MADHIP], 115158016 [MADHIP], 115159881 [MADHIP], 115203804 [MADHIP]) dissociates from smad3b group.
The complex of smad4a group + smad3b group activates the complex of tfdp1a group (tfdp1a, 115161278 [TFDP1], 115179526 [TFDP1], 115179527 [TFDP1]) + e2f4 group (e2f4, e2f5, 115167192 [E2F4_5], 115203140 [E2F4_5]) + rbl1.
The complex of tfdp1a group + e2f4 group + rbl1 represses expression of mycb group (mycb, mych, 115151122 [MYC], 115154720 [MYC], 115195764 [MYC]).
mycb group inhibits cdkn2.
The complex of skp1/115148560 [SKP1] + cul1b/115157067 [CUL1]/115169709 [CUL1] + 115171287 [RBX1]/115199956 [RBX1] inhibits smad3b group.
skib/ski/115165372 [SKI] binds the complex of ncor1/115154316 [NCOR1] + skila/115157517 [SKIL] + 115162437 [HDAC1_2] group (115162437 [HDAC1_2], 115172722 [HDAC1_2], 115174133 [HDAC1_2], 115176317 [HDAC1_2], 115194183 [HDAC1_2]) + sin3aa/115166830 [SIN3A]/115203496 [SIN3A].
The complex of skib/ski/115165372 [SKI] + ncor1/115154316 [NCOR1] + skila/115157517 [SKIL] + 115162437 [HDAC1_2] group + sin3aa/115166830 [SIN3A]/115203496 [SIN3A] inhibits smad4a group.
115150319 [FMOD]/115208113 [FMOD] inhibits tgfb1a group.
115150919 [EMP3]/115166046 [EMP3]/115207067 [EMP3] binds 115155646 [TGFBR2] group.
nrros group (nrros, 115148590 [LRRC32], 115154061 [LRRC32], 115187321 [LRRC32], 115195360 [NRROS]) activates tgfb1a group by binding.
115154337 [TGIF1] group (115154337 [TGIF1], 115195825 [TGIF1], 115150174 [TGIF2], 115208296 [TGIF2]) inhibits smad3b group.
The complex of sp1 + 115147398 [EP300] group (115147398 [EP300], 115152698 [EP300], 115171283 [EP300], 115171774 [EP300], 115178827 [EP300], 115199931 [EP300], 115201319 [EP300], 115206430 [EP300]) induces expression of cdkn2.
115149388 [FST] group (115149388 [FST], 115159161 [FST], 115165046 [FST], 115200639 [FST]) inhibits inhbab group (inhbab, inhbaa, 115154063 [INHBA], 115156586 [INHBA], 115151072 [INHBB], 115155625 [INHBB], 115160962 [INHBB], 115179607 [INHBB], 115196012 [INHBB], 115207339 [INHBB]).
inhbab group activates 115155533 [ACVR2A] group (115155533 [ACVR2A], 115160846 [ACVR2A], 115179829 [ACVR2A], 115195962 [ACVR2A], 115150309 [ACVR2B], 115157595 [ACVR2B], 115195559 [ACVR2B]).
inhbab group inhibits tgfb1a group and ndr2 group (ndr2, 115164055 [NODAL], 115190191 [NODAL], 115200187 [NODAL], 115202745 [NODAL]).
ndr2 group activates 115155533 [ACVR2A] group.
lft1/115162734 [LEFTY]/115167266 [LEFTY] inhibits tgfb1a group and ndr2 group.
bambia/115195897 [BAMBI] inhibits acvr1 group (acvr1, acvr1l, 115160701 [ACVR1], 115179357 [ACVR1], 115150572 [ACVR1B], 115165502 [ACVR1B], 115167839 [ACVR1B], 115207835 [ACVR1B]).
acvr1 group activates smad3b group by phosphorylation.
acvr1c group (acvr1c, 115150572 [ACVR1B], 115165502 [ACVR1B], 115167839 [ACVR1B], 115207835 [ACVR1B], 115160699 [ACVR1C]) activates smad3b group by phosphorylation.
The complex of smad4a group + smad3b group induces expression of pitx2/115205119 [PITX2].

[Genes]
115147398: CREB-binding protein isoform X1 [K04498; EC 2.3.1.48]
115148560: S-phase kinase-associated protein 1 [K03094]
115148561: serine\/threonine-protein phosphatase 2A catalytic subunit alpha isoform-like [K04382; EC 3.1.3.16]
115148590: transforming growth factor beta activator LRRC32 [K26316]
ncor1 (115148853): nuclear receptor corepressor 1 [K04650]
rps6kb1a (115148872): ribosomal protein S6 kinase beta-1-like isoform X1 [K04688; EC 2.7.11.1]
115149215: bone morphogenetic protein receptor type-1B-like [K13578; EC 2.7.11.30]
115149222: mothers against decapentaplegic homolog 4 [K04501]
115149388: follistatin [K04661]
115149427: TGF-beta receptor type-1 isoform X1 [K04674; EC 2.7.11.30]
gdf5 (115149895): growth/differentiation factor 5 [K04664]
115149905: bone morphogenetic protein 6 [K16620]
115150174: homeobox protein TGIF2 [K19553]
115150254: Ras homolog gene family, member A [K04513]
115150309: activin receptor type-2B [K13596; EC 2.7.11.30]
115150319: fibromodulin [K08121]
115150572: activin receptor type-1B-like [K13567; EC 2.7.11.30]
115150629: neuroblastoma suppressor of tumorigenicity 1 [K19558]
115150812: bone morphogenetic protein 7-like [K16621]
115150821: DNA-binding protein inhibitor ID1 [K04680]
115150919: epithelial membrane protein 3 [K26257]
skib (115150928): Ski oncogene [K26503]
115150994: Ras homolog gene family, member A [K04513]
115151072: inhibin beta B chain [K22687]
115151122: Myc proto-oncogene protein [K04377]
tfr1b (115151496): transferrin receptor 1b isoform X1 [K06503]
zfyve9b (115151576): MAD, mothers against decapentaplegic interacting protein [K04679]
115151907: transforming growth factor beta-3 [K13377]
115151984: repulsive guidance molecule A [K23096]
cul1b (115152091): cullin 1 [K03347]
e2f4 (115152244): transcription factor E2F4 [K04682]
115152698: histone acetyltransferase p300 [K04498; EC 2.3.1.48]
ndr2 (115152734): nodal [K04666]
nrros (115152954): transforming growth factor beta activator LRRC33 [K26317]
115153130: bone morphogenetic protein receptor type-1A-like isoform X1 [K04673; EC 2.7.11.30]
ltbp1 (115153174): latent-transforming growth factor beta-binding protein 1 isoform X1 [K19559]
115153272: gremlin [K23318]
115153430: bone morphogenetic protein 5 [K04663]
nog3 (115153496): noggin [K04658]
bambia (115153825): BMP and activin membrane-bound inhibitor [K10162]
115154024: serine\/threonine-protein phosphatase 2A catalytic subunit alpha isoform isoform X1 [K04382; EC 3.1.3.16]
skp1 (115154025): S-phase kinase-associated protein 1 [K03094]
115154061: transforming growth factor beta activator LRRC32 [K26316]
115154063: inhibin beta A chain [K04667]
115154316: nuclear receptor corepressor 1 isoform X1 [K04650]
115154330: ribosomal protein S6 kinase beta-1-like isoform X1 [K04688; EC 2.7.11.1]
115154337: homeobox protein TGIF1 [K19383]
115154720: Myc proto-oncogene protein [K04377]
115154758: transforming growth factor beta-1 proprotein-like [K13375]
115155533: activin receptor type-2A-like [K04670; EC 2.7.11.30]
115155625: inhibin beta B chain [K22687]
115155646: TGF-beta receptor type-2-like [K04388; EC 2.7.11.30]
tfdp1a (115155887): transcription factor Dp-1 isoform X1 [K04683]
acvr1 (115156083): activin receptor type-1 isoform X1 [K04675; EC 2.7.11.30]
acvr1c (115156084): activin receptor type-1C [K13568; EC 2.7.11.30]
bmpr2b (115156264): bone morphogenetic protein receptor type-2-like [K04671; EC 2.7.11.30]
115156330: thrombospondin-1-like [K16857]
admp (115156427): bone morphogenetic protein 2-like [K21283]
mycb (115156503): myc proto-oncogene protein [K04377]
115156586: inhibin beta A chain [K04667]
e2f5 (115156777): transcription factor E2F4/5 [K04682]
grem1a (115156939): gremlin [K23318]
115157067: cullin 1 [K03347]
115157085: TGF-beta receptor type-1-like [K04674; EC 2.7.11.30]
115157216: rho-associated protein kinase 1-like isoform X1 [K04514; EC 2.7.11.39]
115157517: Ski-like protein [K18499]
115157595: activin receptor type-2B-like [K13596; EC 2.7.11.30]
115157629: MAD, mothers against decapentaplegic interacting protein [K04679]
115158016: MAD, mothers against decapentaplegic interacting protein [K04679]
115158236: repulsive guidance molecule A [K23096]
amh (115158261): muellerian-inhibiting factor [K04665]
smad7 (115159099): mothers against decapentaplegic homolog 7 isoform X1 [K19631]
115159161: follistatin [K04661]
smad4a (115159360): mothers against decapentaplegic homolog 4 [K04501]
bmpr1bb (115159366): bone morphogenetic protein receptor type-1B-like [K13578; EC 2.7.11.30]
115159881: MAD, mothers against decapentaplegic interacting protein [K04679]
nog2 (115159967): noggin [K04658]
ppp2cb (115160075): serine\/threonine-protein phosphatase 2A catalytic subunit beta isoform [K04382; EC 3.1.3.16]
115160699: activin receptor type-1C-like [K13568; EC 2.7.11.30]
115160701: activin receptor type-1-like isoform X1 [K04675; EC 2.7.11.30]
115160846: activin receptor type-2A-like [K04670; EC 2.7.11.30]
115160962: inhibin beta B chain [K22687]
115160989: TGF-beta receptor type-2-like [K04388; EC 2.7.11.30]
115161278: transcription factor Dp-1 isoform X1 [K04683]
115161448: bone morphogenetic protein receptor type-2-like [K04671; EC 2.7.11.30]
115162164: bone morphogenetic protein 4-like [K04662]
115162330: transforming growth factor beta-3 [K13377]
115162365: thrombospondin-1-like [K16857]
115162371: gremlin [K23318]
115162437: probable histone deacetylase 1-B [K06067; EC 3.5.1.98]
id2a (115162537): DNA-binding protein inhibitor ID-2 [K17693]
115162717: growth differentiation factor 7 [K20013]
115162734: left-right determination factor [K04668]
ppp2r1bb (115162918): serine\/threonine-protein phosphatase 2A 65 kDa regulatory subunit A beta isoform [K03456]
115162980: bone morphogenetic protein 4-like [K21283]
115163233: bone morphogenetic protein 2-like [K21283]
115163489: ribosomal protein S6 kinase beta-1-like [K04688; EC 2.7.11.1]
115163617: chordin [K04657]
115164055: nodal [K04666]
rgmb (115164398): RGM domain family member B [K06847]
115164783: mothers against decapentaplegic homolog 2 [K04500]
smad4b (115164984): LOW QUALITY PROTEIN: mothers against decapentaplegic homolog 4 [K04501]
bmpr1ba (115164992): bone morphogenetic protein receptor type-1B [K13578; EC 2.7.11.30]
115165046: follistatin [K04661]
115165075: mitogen-activated protein kinase 1 [K04371; EC 2.7.11.24]
115165260: Ras homolog gene family, member A [K04513]
115165372: Ski oncogene [K26503]
115165502: activin receptor type-1B-like [K13567; EC 2.7.11.30]
115165905: Ras homolog gene family, member A [K04513]
115165962: DNA-binding protein inhibitor ID1 [K04680]
115166046: epithelial membrane protein 3 [K26257]
115166148: bone morphogenetic protein 7-like [K16621]
rhoab (115166252): Ras homolog gene family, member A [K04513]
115166793: mothers against decapentaplegic homolog 6 [K04677]
115166794: mothers against decapentaplegic homolog 3 [K23605]
115166817: neogenin [K06766]
115166830: paired amphipathic helix protein Sin3a isoform X1 [K11644]
115167052: thrombospondin type-1 domain-containing protein 4 [K23377]
115167106: mothers against decapentaplegic homolog 5 [K16790]
115167192: transcription factor E2F4/5 [K04682]
115167266: left-right determination factor [K04668]
115167379: serine\/threonine-protein phosphatase 2A catalytic subunit alpha isoform [K04382; EC 3.1.3.16]
115167649: serine\/threonine-protein phosphatase 2A catalytic subunit alpha isoform isoform X1 [K04382; EC 3.1.3.16]
115167839: activin receptor type-1B-like isoform X1 [K13567; EC 2.7.11.30]
115168240: Ras homolog gene family, member A [K04513]
115168296: Ras homolog gene family, member A [K04513]
115168387: bone morphogenetic protein 7-like [K16621]
115168624: DNA-binding protein inhibitor ID1 [K04680]
tgfb5 (115168917): transforming growth factor beta-2 proprotein-like [K13376]
ski (115168950): ski oncogene [K26503]
zfyve9 (115169225): zinc finger FYVE domain-containing protein 9 [K04679]
skila (115169298): Ski-like protein [K18499]
115169563: rho-associated protein kinase 1-like isoform X1 [K04514; EC 2.7.11.39]
115169694: TGF-beta receptor type-1-like isoform X1 [K04674; EC 2.7.11.30]
115169709: cullin 1 [K03347]
tfa (115169857): transferrin [K14736]
115169858: transferrin [K14736]
115170147: transferrin receptor protein 1 [K06503]
inhbab (115170185): inhibin beta A chain [K04667]
115170737: noggin [K04658]
115170800: mitogen-activated protein kinase 1-like [K04371; EC 2.7.11.24]
pitx2 (115170833): paired-like homeodomain transcription factor 2 [K04686]
115171283: histone acetyltransferase p300 isoform X1 [K04498; EC 2.3.1.48]
115171287: E3 ubiquitin-protein ligase RBX1 [K03868; EC 2.3.2.32]
115171382: E3 ubiquitin-protein ligase SMURF2-like isoform X1 [K04678; EC 2.3.2.26]
115171429: noggin [K04658]
115171774: CREB-binding protein isoform X1 [K04498; EC 2.3.1.48]
bmp4 (115172445): bone morphogenetic protein 4-like [K04662]
115172450: growth differentiation factor 7 [K20013]
115172613: transforming growth factor beta-3 [K13377]
115172646: thrombospondin-1-like [K16857]
grem1b (115172652): gremlin [K23318]
115172722: probable histone deacetylase 1-B [K06067; EC 3.5.1.98]
115172833: DNA-binding protein inhibitor ID2 [K17693]
gdf6b (115173192): growth differentiation factor 6 [K20012]
115173307: TGF-beta receptor type-2-like [K04388; EC 2.7.11.30]
115173475: bone morphogenetic protein 8 [K16622]
115173509: bone morphogenetic protein 2-like [K21283]
smad10a (115173628): mothers against decapentaplegic homolog 4 [K04501]
tnfa (115174125): tumor necrosis factor-like [K03156]
115174133: probable histone deacetylase 1-B [K06067; EC 3.5.1.98]
115174481: bone morphogenetic protein 2-like [K21283]
lft1 (115174540): left-right determination factor [K04668]
115174985: DNA-binding protein inhibitor ID2 [K17693]
115175123: gremlin [K23318]
115175127: thrombospondin-1-like [K16857]
115175155: transforming growth factor beta-3 [K13377]
115175311: tumor necrosis factor-like [K03156]
115175550: transforming growth factor beta-2 proprotein-like [K13376]
115175837: mothers against decapentaplegic homolog 4 [K04501]
115175969: growth differentiation factor 6 [K20012]
115176037: TGF-beta receptor type-2-like isoform X1 [K04388; EC 2.7.11.30]
115176172: bone morphogenetic protein 8 [K16622]
115176317: probable histone deacetylase 1-B [K06067; EC 3.5.1.98]
smad10b (115176558): mothers against decapentaplegic homolog 4 [K04501]
115176778: hemojuvelin [K23100]
115177216: hepcidin [K23106]
115177367: growth differentiation factor 6 [K20012]
115177416: transforming growth factor beta-2 proprotein-like [K13376]
115178351: E3 ubiquitin-protein ligase SMURF2 isoform X1 [K04678; EC 2.3.2.26]
115178827: CREB-binding protein isoform X1 [K04498; EC 2.3.1.48]
115179357: activin receptor type-1-like [K04675; EC 2.7.11.30]
115179526: transcription factor Dp-1 [K04683]
115179527: transcription factor Dp-1 [K04683]
115179607: inhibin beta B chain [K22687]
115179829: activin receptor type-2A-like isoform X1 [K04670; EC 2.7.11.30]
115179983: decorin [K04660]
115180008: mothers against decapentaplegic homolog 4 [K04501]
115180224: hemojuvelin [K23100]
115181896: interferon gamma 1-like [K04687]
115182703: mothers against decapentaplegic homolog 6 [K04677]
grem2b (115183654): gremlin-2 isoform X1 [K23318]
115183943: E3 ubiquitin-protein ligase SMURF1 isoform X1 [K04678; EC 2.3.2.26]
115184184: interferon gamma 1-like isoform X1 [K04687]
115184541: bone morphogenetic protein receptor type-2-like [K04671; EC 2.7.11.30]
115187321: transforming growth factor beta activator LRRC32 [K26316]
115188858: E3 ubiquitin-protein ligase SMURF1-like isoform X1 [K04678; EC 2.3.2.26]
115188928: E3 ubiquitin-protein ligase SMURF1-like isoform X1 [K04678; EC 2.3.2.26]
115189001: DNA-binding protein inhibitor ID4 [K17695]
115189002: DNA-binding protein inhibitor ID4 [K17695]
tfr2 (115189365): transferrin receptor protein 2 [K23910]
115190191: nodal [K04666]
cdkn2 (115191708): cyclin-dependent kinase inhibitor 2B [K04685]
115191790: mothers against decapentaplegic homolog 1 [K04676]
115191963: ribosomal protein S6 kinase beta-2-like isoform X1 [K04688; EC 2.7.11.1]
115192138: mitogen-activated protein kinase 1-like [K04371; EC 2.7.11.24]
115192640: repulsive guidance molecule A [K23096]
smad3b (115192958): mothers against decapentaplegic homolog 3 [K23605]
115193686: gremlin [K23318]
115193820: latent transforming growth factor beta binding protein 1 [K19559]
115193873: bone morphogenetic protein receptor type-1A-like isoform X1 [K04673; EC 2.7.11.30]
115194183: histone deacetylase 2 [K06067; EC 3.5.1.98]
smad1 (115194736): mothers against decapentaplegic homolog 1 isoform X1 [K04676]
id2b (115195175): DNA-binding protein inhibitor ID2 [K17693]
115195360: transforming growth factor beta activator LRRC33 [K26317]
115195465: transferrin receptor protein 1-like isoform X1 [K06503]
115195559: activin receptor type-2B-like [K13596; EC 2.7.11.30]
bmp6 (115195598): bone morphogenetic protein 6 [K16620]
115195639: TGF-beta receptor type-1-like isoform X1 [K04674; EC 2.7.11.30]
115195764: Myc proto-oncogene protein [K04377]
115195825: homeobox protein TGIF1 [K19383]
inhbaa (115195860): inhibin beta A chain [K04667]
115195897: BMP and activin membrane-bound inhibitor [K10162]
115195962: activin receptor type-2A isoform X1 [K04670; EC 2.7.11.30]
115196012: inhibin beta B chain [K22687]
acvr1l (115196161): activin receptor type-1-like [K04675; EC 2.7.11.30]
115196766: repulsive guidance molecule A [K23096]
sin3aa (115197166): paired amphipathic helix protein Sin3a isoform X1 [K11644]
e2f4 (115197458): transcription factor E2F4/5 [K04682]
115199091: decorin [K04660]
115199711: mothers against decapentaplegic homolog 4 [K04501]
115199870: mothers against decapentaplegic homolog 2 [K04500]
115199931: histone acetyltransferase p300 [K04498; EC 2.3.1.48]
115199956: E3 ubiquitin-protein ligase RBX1 [K03868; EC 2.3.2.32]
115200187: nodal [K04666]
115200248: RGM domain family member B [K06847]
115200639: follistatin [K04661]
115200671: mitogen-activated protein kinase 1-like [K04371; EC 2.7.11.24]
115200864: noggin [K04658]
115200970: noggin [K04658]
115201319: histone acetyltransferase p300 isoform X1 [K04498; EC 2.3.1.48]
bmp5 (115201596): bone morphogenetic protein 5 [K04663]
115201867: E3 ubiquitin-protein ligase SMURF2 [K04678; EC 2.3.2.26]
115202102: ribosomal protein S6 kinase beta-2-like isoform X1 [K04688; EC 2.7.11.1]
115202239: mothers against decapentaplegic homolog 1 [K04676]
115202581: noggin [K04658]
115202745: nodal [K04666]
115203140: transcription factor E2F4/5 [K04682]
115203270: thrombospondin type-1 domain-containing protein 4 [K23377]
115203496: paired amphipathic helix protein Sin3a isoform X1 [K11644]
115203507: neogenin [K06766]
115203655: mothers against decapentaplegic homolog 6 [K04677]
115203777: serine\/threonine-protein phosphatase 2A catalytic subunit beta isoform [K04382; EC 3.1.3.16]
115203804: MAD, mothers against decapentaplegic interacting protein [K04679]
115204365: transforming growth factor beta-1 proprotein isoform X1 [K13375]
smad9 (115204638): mothers against decapentaplegic homolog 9 isoform X1 [K16791]
115205119: paired-like homeodomain transcription factor 2 [K04686]
115205573: transforming growth factor beta-2 proprotein-like isoform X1 [K13376]
115205700: serine\/threonine-protein phosphatase 2A catalytic subunit alpha isoform-like isoform X1 [K04382; EC 3.1.3.16]
115205737: mothers against decapentaplegic homolog 5 [K16790]
115205876: serine\/threonine-protein phosphatase 2A 65 kDa regulatory subunit A beta isoform [K03456]
115205939: LOW QUALITY PROTEIN: bone morphogenetic protein 2-like [K21283]
115206403: ribosomal protein S6 kinase beta-1-like isoform X1 [K04688; EC 2.7.11.1]
115206430: CREB-binding protein isoform X1 [K04498; EC 2.3.1.48]
115206509: chordin [K04657]
tgfb1a (115206692): transforming growth factor beta-1 proprotein-like [K13375]
115207067: epithelial membrane protein 3 [K26257]
sp1 (115207322): transcription factor Sp1 isoform X1 [K04684]
115207339: inhibin beta B chain [K22687]
115207607: DNA-binding protein inhibitor ID1 [K04680]
115207619: bone morphogenetic protein 7-like [K16621]
nbl1 (115207785): neuroblastoma suppressor of tumorigenicity 1 [K19558]
115207835: activin receptor type-1B-like [K13567; EC 2.7.11.30]
115208113: fibromodulin [K08121]
115208179: Ras homolog gene family, member A [K04513]
115208296: homeobox protein TGIF2 [K19553]
mych (115208402): Myc proto-oncogene protein [K04377]
rbl1 (115208414): retinoblastoma-like protein 1 isoform X1 [K04681]
115208439: growth differentiation factor 5 [K04664]
115208608: E3 ubiquitin-protein ligase SMURF2 isoform X1 [K04678; EC 2.3.2.26]

[Compounds on the reference map, across all species]
Fe3+

Name of this pathway: TGF-beta signaling pathway - Salmo trutta (river trout)
KEGG pathway stru04350
Class: Environmental Information Processing > Signal transduction

The transforming growth factor-beta (TGF-beta) family members, which include TGF-betas, activins and bone morphogenetic proteins (BMPs), are structurally related secreted cytokines found in species ranging from worms and insects to mammals. A wide spectrum of cellular functions such as proliferation, apoptosis, differentiation and migration are regulated by TGF-beta family members. TGF-beta family member binds to the Type II receptor and recruits Type I, whereby Type II receptor phosphorylates and activates Type I. The Type I receptor, in turn, phosphorylates receptor-activated Smads ( R-Smads: Smad1, Smad2, Smad3, Smad5, and Smad8). Once phosphorylated, R-Smads associate with the co-mediator Smad, Smad4, and the heteromeric complex then translocates into the nucleus. In the nucleus, Smad complexes activate specific genes through cooperative interactions with other DNA-binding and coactivator (or co-repressor) proteins.

[Related pathways]
MAPK signaling pathway; Cell cycle; Ubiquitin mediated proteolysis; Apoptosis
